Galactose metabolism in Rhizobium lentis

Class: Carbohydrate metabolism. Proteins placed by automatic annotation (unreviewed entries).

Member: UDP-glucose 4-epimerase (EC 5.1.3.2). Genes: GGI59_001485 (A0A7W8UMB3), GGI59_003658 (A0A7W8XFN3), GGI59_005104 (A0A7W9CXD8)
  UDP-alpha-D-glucose = UDP-alpha-D-galactose [RHEA:22168]
